Protoheme biosynthesis in Ogataea arabinofermentans

Class: Porphyrin-containing compound metabolism. Proteins placed by automatic annotation (unreviewed entries).

Sub-pathway: protoheme from protoporphyrin-IX
Step 1 of 1: protoporphyrin ferrochelatase (EC 4.98.1.1). Genes: CANARDRAFT_24530 (A0A1E4SWK2)
  heme b + 2 H(+) = protoporphyrin IX + Fe(2+) [RHEA:22584]
